Pathway: Protein export - Atribacter laminatus
KEGG pathway alam03060
Organism: Atribacter laminatus (Prokaryotes > Bacteria > Atribacterota > Atribacter)
Projected from a reference pathway through KEGG orthologs, so not all of it need apply to this organism.
Class: Genetic Information Processing > Folding, sorting and degradation

The protein export is the active transport of proteins from the cytoplasm to the exterior of the cell, or to the periplasmic compartment in Gram-negative bacteria. The sec dependent pathway is the general protein export system that transports newly synthesized proteins into or across the cell membrane. The translocation channel is formed from a conserved trimeric membrane protein complex, called the Sec61/SecY complex. The twin-arginine translocation (Tat) pathway is another protein transport system that transports folded proteins in bacteria, archaea, and chloroplasts. Many Tat systems comprise three functionally different membrane proteins, TatA, TatB, and TatC, but TatA and TatE seem to have overlapping functions, with TatA having by far the more important role.

Genes
  secY (RT761_02603): Protein translocase subunit SecY [K03076]
  secE (RT761_00315): Protein translocase subunit SecE [K03073]
  RT761_02469: hypothetical protein [K03075]
  RT761_01957: hypothetical protein [K03072]
  RT761_01958: hypothetical protein [K03074]
  RT761_01956: hypothetical protein [K03210]
  yidC (RT761_01001): Membrane protein insertase YidC [K03217]
  secA (RT761_00561): Protein translocase subunit SecA [K03070; EC 7.4.2.8]
  ffh (RT761_00078): Signal recognition particle protein [K03106; EC 3.6.5.4]
  ftsY (RT761_00079): Signal recognition particle receptor FtsY [K03110]
  lepB (RT761_00072): Signal peptidase I [K03100; EC 3.4.21.89]
  sipT (RT761_01288): Signal peptidase I T [K03100; EC 3.4.21.89]
  lspA (RT761_00107): Lipoprotein signal peptidase [K03101; EC 3.4.23.36]
